IL17RC: predicted functional interactions
Reactome functional interaction network. Organism: Homo sapiens.

IL17RC has a predicted functional interaction (classifier score) with TRAF3IP2 (0.91).